Folate transport and metabolism - Niallia tiangongensis
KEGG pathway ntgc04981
Organism: Niallia tiangongensis (Prokaryotes > Bacteria > Bacilli > Niallia)
The steps and any description are KEGG's general ones. This genome's genes are matched to them by orthology.
Class: Organismal Systems > Digestive system

Genes
  AB3U99_13995: dihydrofolate reductase [K00287; EC 1.5.1.3]
  metH (AB3U99_12045): (GenBank) methionine synthase [K00548; EC 2.1.1.13]
  AB3U99_14000: thymidylate synthase [K00560; EC 2.1.1.45]
  glyA (AB3U99_22555): (GenBank) serine hydroxymethyltransferase [K00600; EC 2.1.2.1]
  AB3U99_15635: 5-formyltetrahydrofolate cyclo-ligase [K01934; EC 6.3.3.2]
